Glycolysis in Helicobacter acinonychis str. Sheeba

Class: Carbohydrate degradation. Proteins placed by automatic annotation (unreviewed entries).

Sub-pathway: pyruvate from D-glyceraldehyde 3-phosphate
Step 2 of 5: phosphoglycerate kinase (EC 2.7.2.3). Genes: pgk (Hac_0274, Q17Z07)
  (2R)-3-phosphoglycerate + ATP = (2R)-3-phospho-glyceroyl phosphate + ADP [RHEA:14801]
